One subsystem of EMBL GEMs Roseivirga spongicola UST030701 084, a genome-scale metabolic model of Roseivirga spongicola UST030701 084: 13 reactions and 9 genes.
The model file names no subsystems; reactions are grouped by the subsystem or pathway that their identifiers have in BiGG, VMH, KEGG or MetaCyc, so a group may be only a fragment of its pathway.

- 7,8-Dihydrofolate + NADP+ <-> NADPH + Folate in the cytosol. Dihydrofolate reductase, encoded by WP_068220794.1.
- ATP + Formate + 5,6,7,8-Tetrahydrofolate -> 10-Formyltetrahydrofolate + ADP + Phosphate in the cytosol. Formate-tetrahydrofolate ligase (EC 6.3.4.3), encoded by WP_068221687.1 or WP_068225250.1.
- H2O + 5,10-Methenyltetrahydrofolate <-> 10-Formyltetrahydrofolate + H+ in the cytosol. Methenyltetrahydrofolate cyclohydrolase (EC 3.5.4.9), encoded by WP_068221687.1 or WP_068225250.1.
- Glycolaldehyde + H2O + NAD+ -> Glycolate + 2 H+ + NADH in the cytosol. Glycolaldehyde dehydrogenase (EC 1.2.1.21), encoded by WP_068220845.1.
- ATP + 2 Amino 4 hydroxy 6 hydroxymethyl 7 8 dihydropteridine -> AMP + H+ + 2 Amino 4 hydroxy 6 hydroxymethyl 7 8 dihydropteridine diphosphate in the cytosol. 2-amino-4-hydroxy-6-hydroxymethyldihydropteridine diphosphokinase, encoded by WP_068221343.1.
- 4-Aminobenzoate + 2 Amino 4 hydroxy 6 hydroxymethyl 7 8 dihydropteridine diphosphate -> Dihydropteroate + Diphosphate in the cytosol. Dihydropteroate synthase (EC 2.5.1.15), encoded by WP_068225070.1.
- 5,10-Methylenetetrahydrofolate + NADP+ <-> 5,10-Methenyltetrahydrofolate + NADPH in the cytosol. Methylenetetrahydrofolate dehydrogenase (NADP) (EC 1.5.1.5), encoded by WP_068225250.1.
- H2O + 5,10-Methenyltetrahydrofolate -> 5-Formyltetrahydrofolate + H+ in the cytosol. Tetrahydrofolate aminomethyltransferase (EC 2.1.2.10), encoded by WP_068217039.1.
- 5-Formyltetrahydrofolate + H+ -> H2O + 5,10-Methenyltetrahydrofolate in the cytosol. Aminomethyltransferase (EC 2.1.2.10), encoded by WP_068218276.1.
- 5-Formyltetrahydrofolate + ATP -> ADP + 5,10-Methenyltetrahydrofolate + Phosphate in the cytosol. 5 formethyltetrahydrofolate cyclo ligase (EC 6.3.3.2), encoded by WP_068218276.1.
- 2 H+ + 5,10-Methylenetetrahydrofolate + NADH -> 5-Methyltetrahydrofolate + NAD+ in the cytosol. 5,10-methylenetetrahydrofolate reductase (NADH) (EC 1.5.1.20), encoded by WP_068222481.1.
- H+ + 5,10-Methylenetetrahydrofolate + NADH -> 5-Methyltetrahydrofolate + NAD+ in the cytosol. 5,10-methylenetetrahydrofolate reductase (NADH) (EC 1.5.1.20), encoded by WP_068222481.1.
- 2 H+ + 5,10-Methylenetetrahydrofolate + NADPH -> 5-Methyltetrahydrofolate + NADP+ in the cytosol. 5 10 methylenetetrahydrofolatereductase  NADPH (EC 1.5.1.20), encoded by WP_068222481.1.

Subsystem: Folate Metabolism